Type V secretion system in Hydrogenophaga PBC

Genome GCF_000263795.2 (Betaproteobacteria); 2 of 4 orthologous groups present.

- FhaC, Two-partner (type Vb) secretion system  protein, HlyB/FhaC/ShlB/HecB family (COG2831): Q5W_RS06955 (WP_035621622.1, 573 aa), Q5W_RS13725 (WP_236953858.1, 579 aa), Q5W_RS13905 (WP_009518424.1, 523 aa)
- TamB, Autotransporter translocation and assembly protein TamB (COG2911): Q5W_RS15970 (WP_069902965.1, 1377 aa)
Not found in this genome: Hia (COG5295), EstA (COG5571)
